EMBL GEMs Simkania negevensis Z: Transport, Outer Membrane Porin
Organism: Simkania negevensis Z
22 reactions and 1 gene.
The model file names no subsystems; reactions are grouped by the subsystem or pathway that their identifiers have in BiGG, VMH, KEGG or MetaCyc, so a group may be only a fragment of its pathway.

reaction | equation | compartment | EC | gene rule | PMID
LalaDgluMdapDala (pentapeptide) transport via diffusion (extracellular to periplasm) | L-alanine-D-glutamate-meso-2,6-diaminoheptanedioate-D-alanine [extracellular space] ⇌ L-alanine-D-glutamate-meso-2,6-diaminoheptanedioate-D-alanine [periplasm] | several | - | - | -
Aminoimidazole riboside transport via diffusion extracellular to periplasm | Aminoimidazole-riboside [extracellular space] ⇌ Aminoimidazole-riboside [periplasm] | several | - | - | -
GlcNAc-anhMurNAc transport via diffusion (extracellular to periplasm) | N-Acetyl-D-glucosamine(anhydrous)N-Acetylmuramic acid [extracellular space] ⇌ N-Acetyl-D-glucosamine(anhydrous)N-Acetylmuramic acid [periplasm] | several | - | - | -
L-aspartate transport via diffusion (extracellular to periplasm) | L-Aspartate [extracellular space] ⇌ L-Aspartate [periplasm] | several | - | - | -
L-carnitine transport via diffusion (extracellular to periplasm) | L-Carnitine [extracellular space] ⇌ L-Carnitine [periplasm] | several | - | - | -
D-Alanine transport via diffusion (extracellular to periplasm) | D-Alanine [extracellular space] ⇌ D-Alanine [periplasm] | several | - | - | -
D-arabinose transport via diffusion (extracellular to periplasm) | D Arabinose [extracellular space] ⇌ D Arabinose [periplasm] | several | - | - | -
Iron (II) transport via diffusion (extracellular to periplasm) | Fe2+ [extracellular space] ⇌ Fe2+ [periplasm] | several | - | - | -
D-glucose 1-phosphate transport via diffusion | D-Glucose 1-phosphate [extracellular space] ⇌ D-Glucose 1-phosphate [periplasm] | several | - | - | -
Glycero-3-phosphoethanolamine transport via diffusion (extracellular to periplasm) | Sn-Glycero-3-phosphoethanolamine [extracellular space] ⇌ Sn-Glycero-3-phosphoethanolamine [periplasm] | several | - | - | -
D-galactose 1-phosphate transport via diffusion (extracellular to periplasm) | Alpha-D-Galactose 1-phosphate [extracellular space] ⇌ Alpha-D-Galactose 1-phosphate [periplasm] | several | - | - | -
Glucose transport via diffusion (extracellular to periplasm) | D-Glucose [extracellular space] ⇌ D-Glucose [periplasm] | several | - | WP_013942998.1 | -
D-glycerate transport via diffusion (extracellular to periplasm) | (R)-Glycerate [extracellular space] ⇌ (R)-Glycerate [periplasm] | several | - | - | -
Glycerol transport via diffusion (extracellular to periplasm) | Glycerol [extracellular space] ⇌ Glycerol [periplasm] | several | - | WP_013942998.1 | -
Glutathione transport via diffusion (extracellular to periplasm) | Reduced glutathione [extracellular space] ⇌ Reduced glutathione [periplasm] | several | - | - | -
H2O transport via diffusion (extracellular to periplasm) | H2O [extracellular space] ⇌ H2O [periplasm] | several | - | none (spontaneous) | -
L-methionine transport via diffusion (extracellular to periplasm) | L-Methionine [extracellular space] ⇌ L-Methionine [periplasm] | several | - | - | -
Ammonia transport via diffusion (extracellular to periplasm) | Ammonium [extracellular space] ⇌ Ammonium [periplasm] | several | - | none (spontaneous) | -
Nitrite transport via diffusion (extracellular to periplasm) | Nitrite [extracellular space] ⇌ Nitrite [periplasm] | several | - | - | -
Pantothenate transport via diffusion (extracellular to periplasm) | (R)-Pantothenate [extracellular space] ⇌ (R)-Pantothenate [periplasm] | several | - | - | -
Propionate transport via diffusion | Propionate (n-C3:0) [extracellular space] ⇌ Propionate (n-C3:0) [periplasm] | several | - | - | -
Trehalose transport via diffusion (extracellular to periplasm) | Trehalose [extracellular space] ⇌ Trehalose [periplasm] | several | - | - | -